# Riboflavin metabolism - Mycoavidus sp. B2-EB
KEGG pathway myco00740
Organism: Mycoavidus sp. B2-EB (Prokaryotes > Bacteria > Betaproteobacteria > Mycoavidus)
Projected from a reference pathway through KEGG orthologs, so not all of it need apply to this organism.
Class: Metabolism > Metabolism of cofactors and vitamins

Riboflavin biosynthesis, plants and bacteria, GTP => riboflavin/FMN/FAD (module M00125, partly present)
1. GTP => 2,5-Diamino-6-(5-phospho-D-ribosylamino)pyrimidin-4(3H)-one. GTP + 4 H2O <=> Formate + 2,5-Diamino-6-(5-phospho-D-ribosylamino)pyrimidin-4(3H)-one + 2 Orthophosphate (R00425, EC 3.5.4.25). Catalysed by 3,4-dihydroxy 2-butanone 4-phosphate synthase / GTP cyclohydrolase II: ribB (MPB2EB_0141).
2. 2,5-Diamino-6-(5-phospho-D-ribosylamino)pyrimidin-4(3H)-one => 5-Amino-6-(5'-phosphoribosylamino)uracil. 2,5-Diamino-6-(5-phospho-D-ribosylamino)pyrimidin-4(3H)-one + H2O <=> 5-Amino-6-(5'-phosphoribosylamino)uracil + Ammonia (R03459, EC 3.5.4.26). Catalysed by diaminohydroxyphosphoribosylaminopyrimidine deaminase / 5-amino-6-(5-phosphoribosylamino)uracil reductase: ribD (MPB2EB_0143).
3. 5-Amino-6-(5'-phosphoribosylamino)uracil => 5-Amino-6-(5'-phospho-D-ribitylamino)uracil. 5-Amino-6-(5'-phospho-D-ribitylamino)uracil + NADP+ <=> 5-Amino-6-(5'-phosphoribosylamino)uracil + NADPH + H+ (R03458, EC 1.1.1.193). Catalysed by diaminohydroxyphosphoribosylaminopyrimidine deaminase / 5-amino-6-(5-phosphoribosylamino)uracil reductase: ribD.
4. 5-Amino-6-(5'-phospho-D-ribitylamino)uracil => 5-Amino-6-(1-D-ribitylamino)uracil. Reaction R07280. No gene is listed for this step.
5. New starting compound: D-Ribulose 5-phosphate => L-3,4-Dihydroxybutan-2-one 4-phosphate. D-Ribulose 5-phosphate <=> L-3,4-Dihydroxybutan-2-one 4-phosphate + Formate (R07281, EC 4.1.99.12). Catalysed by 3,4-dihydroxy 2-butanone 4-phosphate synthase / GTP cyclohydrolase II: ribB.
6. 5-Amino-6-(1-D-ribitylamino)uracil + L-3,4-Dihydroxybutan-2-one 4-phosphate => 6,7-Dimethyl-8-(D-ribityl)lumazine. 5-Amino-6-(1-D-ribitylamino)uracil + L-3,4-Dihydroxybutan-2-one 4-phosphate <=> 6,7-Dimethyl-8-(D-ribityl)lumazine + 2 H2O + Orthophosphate (R04457, EC 2.5.1.78). Catalysed by 6,7-dimethyl-8-ribityllumazine synthase: ribH (MPB2EB_0140).
7. 6,7-Dimethyl-8-(D-ribityl)lumazine => Riboflavin. 2 6,7-Dimethyl-8-(D-ribityl)lumazine <=> Riboflavin + 5-Amino-6-(1-D-ribitylamino)uracil (R00066, EC 2.5.1.9). Catalysed by riboflavin synthase: ribE (MPB2EB_0142).
8. Riboflavin => FMN. ATP + Riboflavin <=> ADP + FMN (R00549, EC 2.7.1.26). Catalysed by riboflavin kinase / FMN adenylyltransferase: MPB2EB_1408.
9. FMN => FAD. ATP + FMN <=> Diphosphate + FAD (R00161, EC 2.7.7.2). Catalysed by riboflavin kinase / FMN adenylyltransferase: MPB2EB_1408.

Further reactions
  Dimethylallyl phosphate + Reduced FMN => Prenylated FMNH2. Dimethylallyl phosphate + Reduced FMN <=> Prenylated FMNH2 + Orthophosphate (R11225, EC 2.5.1.129). Catalysed by flavin prenyltransferase: ubiX (MPB2EB_0351).
